Galactose metabolism in unclassified Clostridiales 5 (metagenomic species pangenome msp_0566)
Subsystem of Gut microbiome atlas model msp_0566, a genome-scale metabolic model of unclassified Clostridiales 5 (metagenomic species pangenome msp_0566). It holds 6 reactions.
The model file names no subsystems; reactions are grouped by the subsystem or pathway that their identifiers have in BiGG, VMH, KEGG or MetaCyc, so a group may be only a fragment of its pathway.

1. UDPglucose 4-epimerase (rxn00214), EC 5.1.3.2
   UDP-glucose <-> UDP-galactose  (cytosol)

2. UDP-D-galactopyranose furanomutase (rxn00358), EC 5.4.99.9
   UDP-galactose <-> UDP-D-galacto-1,4-furanose  (cytosol)

3. UDPglucose:alpha-D-galactose-1-phosphate uridylyltransferase (rxn00701), EC 2.7.7.12
   UDP-glucose + D-Galactose 1-phosphate <-> UDP-galactose + Glucose-1-phosphate  (cytosol)

4. alpha-D-Glucoside glucohydrolase (rxn00575), EC 3.2.1.20, 3.2.1.26, 3.2.1.48
   H2O + Sucrose -> D-Glucose + D-Fructose  (cytosol)

5. ATP:D-galactose 1-phosphotransferase (rxn00808), EC 2.7.1.6
   ATP + Galactose -> ADP + D-Galactose 1-phosphate  (cytosol)

6. ATP:D-tagatose-6-phosphate 1-phosphotransferase (rxn02314), EC 2.7.1.11, 2.7.1.144, 2.7.1.145, 2.7.1.56
   ATP + D-Tagatose 6-phosphate -> ADP + D-Tagatose 1,6-biphosphate  (cytosol)